# Coenzyme metabolism > tetrahydrofolate metabolism > tetrahydrofolate (THF) interconversions > 5,10-methenyl-THF synthetase

Organism: Fragaria vesca
Source: MapMan bin assignment (PLAZA 5.0)

Genes assigned to this bin (1):
- FvH4_2g13270

Identifier: 7.5.7.3
Parent bin: Coenzyme metabolism > tetrahydrofolate metabolism > tetrahydrofolate (THF) interconversions
